Alanine, aspartate and glutamate metabolism - Galendromus occidentalis (western predatory mite)
KEGG pathway goe00250
Organism: Galendromus occidentalis (western predatory mite) (Eukaryotes > Animals > other Arthropods > Chelicerates)
Derived from the reference map by orthology, which does not show that the pathway is active here.
Class: Metabolism > Amino acid metabolism

GABA (gamma-Aminobutyrate) shunt (module M00027, complete in this genome):
1) L-Glutamate => 4-Aminobutanoate. L-Glutamate <=> 4-Aminobutanoate + CO2 (R00261, EC 4.1.1.15). Catalysed by glutamate decarboxylase: Gad1 (100902127).
2) 4-Aminobutanoate <=> Succinate semialdehyde. 4-Aminobutanoate + 2-Oxoglutarate <=> Succinate semialdehyde + L-Glutamate (R01648, EC 2.6.1.19). Catalysed by 4-aminobutyrate aminotransferase / (S)-3-amino-2-methylpropionate transaminase: Gabat (100906625).
3) Succinate semialdehyde => Succinate. Succinate semialdehyde + NAD+ + H2O <=> Succinate + NADH + H+ (R00713, EC 1.2.1.24). Catalysed by succinate-semialdehyde dehydrogenase: Ssadh (100900385).

Further reactions:
L-Glutamate <=> Ammonia + 2-Oxoglutarate. L-Glutamate + NAD+ + H2O <=> 2-Oxoglutarate + Ammonia + NADH + H+ (R00243, EC 1.4.1.3). Catalysed by glutamate dehydrogenase (NAD(P)+): Gdh (100899163).
L-Glutamine + 2-Oxoglutarate => L-Glutamate. 2 L-Glutamate + NAD+ <=> L-Glutamine + 2-Oxoglutarate + NADH + H+ (R00093, EC 1.4.1.14). Catalysed by glutamate synthase (NADH): 100907192.
L-Glutamate <=> Ammonia + 2-Oxoglutarate. L-Glutamate + NADP+ + H2O <=> 2-Oxoglutarate + Ammonia + NADPH + H+ (R00248, EC 1.4.1.3). Catalysed by glutamate dehydrogenase (NAD(P)+): Gdh.
L-Glutamate => L-Glutamine. ATP + L-Glutamate + Ammonia <=> ADP + Orthophosphate + L-Glutamine (R00253, EC 6.3.1.2). Catalysed by glutamine synthetase: 100898223, 100901163, 100901446, 100902604, 100904127, 100906301, 100908202.
L-Glutamine => Ammonia + L-Glutamate. L-Glutamine + H2O <=> L-Glutamate + Ammonia (R00256, EC 3.5.1.2, 6.3.5.5). Catalysed by glutaminase: GLS (100900750); carbamoyl-phosphate synthase / aspartate carbamoyltransferase / dihydroorotase: r (100897523).
L-Glutamine => Carbamoyl phosphate. 2 ATP + L-Glutamine + HCO3- + H2O <=> 2 ADP + Orthophosphate + L-Glutamate + Carbamoyl phosphate (R00575, EC 6.3.5.5). Catalysed by carbamoyl-phosphate synthase / aspartate carbamoyltransferase / dihydroorotase: r.
2-Oxoglutaramate => 2-Oxoglutarate. 2-Oxoglutaramate + H2O <=> 2-Oxoglutarate + Ammonia (R00269, EC 3.5.1.3). Catalysed by omega-amidase: 100905715.
L-Glutamine => D-Glucosamine 6-phosphate. L-Glutamine + D-Fructose 6-phosphate <=> L-Glutamate + D-Glucosamine 6-phosphate (R00768, EC 2.6.1.16). Catalysed by glutamine---fructose-6-phosphate transaminase (isomerizing): 100897441.
L-Glutamine => 5-Phosphoribosylamine. 5-Phosphoribosylamine + Diphosphate + L-Glutamate <=> L-Glutamine + 5-Phospho-alpha-D-ribose 1-diphosphate + H2O (R01072, EC 2.4.2.14). Catalysed by amidophosphoribosyltransferase: 100903634.
(S)-1-Pyrroline-5-carboxylate <=> L-Glutamate. (S)-1-Pyrroline-5-carboxylate + NAD+ + 2 H2O <=> L-Glutamate + NADH + H+ (R00707, EC 1.2.1.88). Catalysed by 1-pyrroline-5-carboxylate dehydrogenase: 100905394.
(S)-1-Pyrroline-5-carboxylate <=> L-Glutamate. (S)-1-Pyrroline-5-carboxylate + NADP+ + 2 H2O <=> L-Glutamate + NADPH + H+ (R00708, EC 1.2.1.88). Catalysed by 1-pyrroline-5-carboxylate dehydrogenase: 100905394.
L-Alanine <=> Pyruvate. L-Alanine + 2-Oxoglutarate <=> Pyruvate + L-Glutamate (R00258, EC 2.6.1.2). Catalysed by alanine transaminase: 100898839.
L-Alanine => Pyruvate. L-Alanine + Glyoxylate <=> Pyruvate + Glycine (R00369, EC 2.6.1.44). Catalysed by alanine-glyoxylate transaminase / (R)-3-amino-2-methylpropionate-pyruvate transaminase: 100901551.
2-Oxosuccinamate => Oxaloacetate. 2-Oxosuccinamate + H2O <=> Oxaloacetate + Ammonia (R00348, EC 3.5.1.3). Catalysed by omega-amidase: 100905715.
L-Aspartate <=> Oxaloacetate. L-Aspartate + 2-Oxoglutarate <=> Oxaloacetate + L-Glutamate (R00355, EC 2.6.1.1). Catalysed by aspartate aminotransferase, cytoplasmic: Got1 (100907428); aspartate aminotransferase, mitochondrial: Got2 (100905190), 100908879.
D-Aspartate => Oxaloacetate. D-Aspartate + H2O + Oxygen <=> Oxaloacetate + Ammonia + Hydrogen peroxide (R00359, EC 1.4.3.1). Catalysed by D-aspartate oxidase: Daao1 (100902911).
L-Aspartate => N6-(1,2-Dicarboxyethyl)-AMP. GTP + IMP + L-Aspartate <=> GDP + Orthophosphate + N6-(1,2-Dicarboxyethyl)-AMP (R01135, EC 6.3.4.4). Catalysed by adenylosuccinate synthase: Adss (100898431).
N6-(1,2-Dicarboxyethyl)-AMP => Fumarate. N6-(1,2-Dicarboxyethyl)-AMP <=> Fumarate + AMP (R01083, EC 4.3.2.2). Catalysed by adenylosuccinate lyase: Adsl (100897536).
L-Aspartate => N-Carbamoyl-L-aspartate. Carbamoyl phosphate + L-Aspartate <=> Orthophosphate + N-Carbamoyl-L-aspartate (R01397, EC 2.1.3.2). Catalysed by carbamoyl-phosphate synthase / aspartate carbamoyltransferase / dihydroorotase: r.

Modules complete in this genome:
GABA (gamma-Aminobutyrate) shunt (M00027)
